A KEGG organism pathway
Organism: Polyodon spathula (Mississippi paddlefish) (Eukaryotes > Animals > Fishes > other Actinopterygii)
Projected from a reference pathway through KEGG orthologs, so not all of it need apply to this organism.

Interactions and regulation (reference wiring, genes placed by orthology)
  The complex of 121328705 [ATRIP] + 121323613 [ATR]/121326592 [ATR] phosphorylates fancm, 121325595 [FANCA], 121323610 [FANCG] and 121298871 [FANCI]/121304144 [FANCI].
  fancm binds faap24 and cenps/cenpx/121328587 [APITD1].
  faap24 binds telo2.
  telo2 activates 121323613 [ATR]/121326592 [ATR].
  121323613 [ATR]/121326592 [ATR] phosphorylates 121302017 [BRCA1].
  The complex of 121327106 [USP1]/121331204 [USP1] + 121309969 [WDR48]/121314039 [WDR48] inhibits fancl.
  The complex of fancm + 121323610 [FANCG] + fancl + faap100 + 121325595 [FANCA] + 121321297 [FANCB] + 121299641 [UBE2T] + cenps/cenpx/121328587 [APITD1] + fancc + faap24 + 121322569 [HES1] group (121322569 [HES1], 121327435 [HES1], 121328254 [HES1], 121328271 [HES1]) + fance + fancf ubiquitinates 121298871 [FANCI]/121304144 [FANCI] and fancd2.
  fancd2 activates brca2 and fan1.
  brca2 activates 121309356 [RAD51]/121323939 [RAD51]/121329753 [RAD51].
  fan1 activates the complex of mlh1 + pms2.
  The complex of blm + 121296233 [RMI1] + rmi2 + top3b/top3a binds fancm and rpa1/rpa2/rpa3.
  brip1 binds the complex of palb2 + brca2.
  brip1 activates the complex of mlh1 + pms2.
  The complex of palb2 + brca2 activates rad51c.

Genes
  121315480: DNA polymerase zeta catalytic subunit-like [K02350; EC 2.7.7.7]
  121317571: DNA polymerase zeta catalytic subunit-like [K02350; EC 2.7.7.7]
  top3b (121299983): DNA topoisomerase 3-beta-1 [K03165; EC 5.6.2.1]
  top3a (121301599): DNA topoisomerase 3-alpha [K03165; EC 5.6.2.1]
  polh (121316811): DNA polymerase eta [K03509; EC 2.7.7.7]
  poli (121317903): DNA polymerase iota [K03510; EC 2.7.7.7]
  121313503: DNA polymerase kappa-like isoform X1 [K03511; EC 2.7.7.7]
  121320487: DNA repair protein REV1-like isoform X1 [K03515; EC 2.7.7.-]
  121327899: DNA repair protein REV1-like isoform X1 [K03515; EC 2.7.7.-]
  121309356: meiotic recombination protein DMC1/LIM15 homolog [K04482]
  121323939: DNA repair protein RAD51 homolog 1 [K04482]
  121329753: DNA repair protein RAD51 homolog 1-like [K04482]
  121322569: transcription factor HES-1-like [K06054]
  121327435: transcription factor HES-1-like isoform X1 [K06054]
  121328254: transcription factor HES-4-B-like [K06054]
  121328271: transcription factor HES-4-B-like [K06054]
  121323613: serine/threonine-protein kinase ATR-like [K06640; EC 2.7.11.1]
  121326592: LOW QUALITY PROTEIN: serine/threonine-protein kinase ATR-like [K06640; EC 2.7.11.1]
  rpa1 (121308725): replication protein A 70 kDa DNA-binding subunit [K07466]
  mlh1 (121314709): DNA mismatch repair protein Mlh1 isoform X1 [K08734]
  brca2 (121302850): breast cancer type 2 susceptibility protein [K08775]
  mus81 (121310117): crossover junction endonuclease MUS81 isoform X1 [K08991; EC 3.1.22.-]
  slx4 (121301586): structure-specific endonuclease subunit SLX4 isoform X1 [K10484]
  121302017: breast cancer type 1 susceptibility protein homolog [K10605; EC 2.3.2.27]
  fancl (121316144): E3 ubiquitin-protein ligase FANCL [K10606; EC 2.3.2.27]
  rpa2 (121303297): replication protein A 32 kDa subunit [K10739]
  rpa3 (121313571): replication protein A 14 kDa subunit [K10740]
  ercc4 (121300560): DNA repair endonuclease XPF [K10848; EC 3.1.-.-]
  ercc1 (121320788): DNA excision repair protein ERCC-1 [K10849]
  pms2 (121300609): mismatch repair endonuclease PMS2 isoform X1 [K10858]
  rad51c (121308498): DNA repair protein RAD51 homolog 3 [K10870]
  eme1 (121295696): crossover junction endonuclease EME1 isoform X1 [K10882; EC 3.1.22.-]
  121325595: Fanconi anemia group A protein-like isoform X1 [K10888]
  121321297: Fanconi anemia group B protein-like [K10889]
  fancc (121303063): Fanconi anemia group C protein [K10890]
  fancd2 (121298299): Fanconi anemia group D2 protein [K10891]
  fance (121299796): Fanconi anemia group E protein [K10892]
  fancf (121330377): Fanconi anemia group F protein [K10893]
  121323610: Fanconi anemia group G protein homolog [K10894]
  121298871: Fanconi anemia group I protein-like [K10895]
  121304144: Fanconi anemia group I protein-like [K10895]
  fancm (121324113): Fanconi anemia group M protein isoform X1 [K10896]
  palb2 (121300776): partner and localizer of BRCA2 [K10897]
  faap24 (121325114): Fanconi anemia core complex-associated protein 24 [K10898]
  blm (121298792): Bloom syndrome protein homolog [K10901; EC 5.6.2.4]
  121328705: ATR-interacting protein-like isoform X1 [K10905]
  121296233: recQ-mediated genome instability protein 1-like [K10990]
  faap100 (121295376): Fanconi anemia core complex-associated protein 100 [K10993]
  telo2 (121294128): telomere length regulation protein TEL2 homolog isoform X1 [K11137]
  121328587: centromere protein S-like [K11511]
  cenps (121328635): centromere protein S [K11511]
  121327106: ubiquitin carboxyl-terminal hydrolase 1-like [K11832; EC 3.4.19.12]
  121331204: ubiquitin carboxyl-terminal hydrolase 1-like [K11832; EC 3.4.19.12]
  121299641: ubiquitin-conjugating enzyme E2 T-like isoform X1 [K13960; EC 2.3.2.23]
  slx1b (121306569): structure-specific endonuclease subunit SLX1 [K15078; EC 3.6.1.-]
  cenpx (121296215): centromere protein X isoform X1 [K15360]
  121309969: WD repeat-containing protein 48 isoform X1 [K15361]
  121314039: WD repeat-containing protein 48 [K15361]
  brip1 (121308803): Fanconi anemia group J protein isoform X1 [K15362; EC 5.6.2.3]
  fan1 (121295118): fanconi-associated nuclease 1 [K15363; EC 3.1.21.-, 3.1.4.1]
  rmi2 (121331019): recQ-mediated genome instability protein 2 [K15365]
  121330813: DNA polymerase nu-like [K16618; EC 2.7.7.7]

This pathway is Fanconi anemia pathway - Polyodon spathula (Mississippi paddlefish).
KEGG pathway pspa03460
Class: Genetic Information Processing > Replication and repair
